Gut microbiome atlas model msp_1799: Chloroalkane and chloroalkene degradation
Organism: unclassified Veillonella (metagenomic species pangenome msp_1799)
5 reactions.
The model file names no subsystems; reactions are grouped by the subsystem or pathway that their identifiers have in BiGG, VMH, KEGG or MetaCyc, so a group may be only a fragment of its pathway.

- H2O + NAD + 2-Chloroethanal => NADH + 2 H+ + Chloroacetic acid in the cytosol. Chloroacetaldehyde:NAD+ oxidoreductase (EC 1.2.1.3), no gene assigned.
- NAD + trans-3-Chloro-2-propene-1-ol <=> NADH + H+ + 3-Chloroallyl aldehyde in the cytosol. trans-3-Chloro-2-propene-1-ol:NAD+ oxidoreductase (EC 1.1.1.1), no gene assigned.
- H2O + 3-Chloroallyl aldehyde => 3 H+ + trans-3-Chloroacrylic acid in the cytosol. rxn03552 (EC 1.2.1.3), no gene assigned.
- NAD + cis-3-Chloro-2-propene-1-ol <=> NADH + H+ + cis-3-Chloroallyl aldehyde in the cytosol. cis-3-Chloro-2-propene-1-ol:NAD+ oxidoreductase (EC 1.1.1.1), no gene assigned.
- H2O + cis-3-Chloroallyl aldehyde => 3 H+ + cis-3-Chloroacrylic acid in the cytosol. rxn06890 (EC 1.2.1.3), no gene assigned.